One subsystem of EMBL GEMs Algibacter aquaticus SK 16, a genome-scale metabolic model of Algibacter aquaticus SK 16: 3 reactions and 2 genes.
The model file names no subsystems; reactions are grouped by the subsystem or pathway that their identifiers have in BiGG, VMH, KEGG or MetaCyc, so a group may be only a fragment of its pathway.

1. Fatty acid  CoA ligase  hexadecanoate, EC 6.2.1.3
   ATP + CoA + Hexadecanoate (n-C16:0) -> AMP + Palmitoyl-CoA (n-C16:0CoA) + Diphosphate  (cytosol)
   Genes: WP_069830142.1 or WP_069830711.1

2. Fatty acid  CoA ligase  hexadecenoate
   ATP + CoA + Hexadecenoate (n-C16:1) -> AMP + Hexadecenoyl-CoA (n-C16:1CoA) + Diphosphate  (cytosol)
   Genes: WP_069830142.1

3. Fatty acid  CoA ligase  octadecenoate
   ATP + CoA + Octadecenoate (n-C18:1) -> AMP + Octadecenoyl-CoA (n-C18:1CoA) + Diphosphate  (cytosol)
   Genes: WP_069830142.1

Genes: WP_069830142.1, WP_069830711.1

Subsystem: Fatty acid activation